Sphingolipid metabolism in unclassified Bacteroidales (metagenomic species pangenome msp_0987)
Subsystem of Gut microbiome atlas model msp_0987, a genome-scale metabolic model of unclassified Bacteroidales (metagenomic species pangenome msp_0987). It holds 6 reactions.
The model file names no subsystems; reactions are grouped by the subsystem or pathway that their identifiers have in BiGG, VMH, KEGG or MetaCyc, so a group may be only a fragment of its pathway.

1. Sphinganine:NADP+ 3-oxidoreductase, EC 1.1.1.102
   NADPH + H+ + 3-Dehydrosphinganine → NADP + Sphinganine  (cytosol)

2. beta-D-Galactosyl-1,4-beta-D-glucosylceramide galactohydrolase, EC 3.2.1.23
   H2O + LacCer → beta D-Galactose + Glucocerebroside  (cytosol)

3. D-Glucosyl-N-acylsphingosine glucohydrolase, EC 3.2.1.45
   H2O + Glucocerebroside → D-Glucose + Ceramide  (cytosol)

4. Sulfatide sulfohydrolase, EC 3.1.6.1, 3.1.6.8
   H2O + Sulfatide → Sulfate + H+ + Cerebroside  (cytosol)

5. beta-D-Galactosyl-1,4-beta-D-glucosylceramide galactohydrolase, EC 3.2.1.23
   H2O + LacCer → Galactose + Glucocerebroside  (cytosol)

6. Digalactosylceramide galactohydrolase, EC 3.2.1.22
   H2O + Digalactosylceramide → Galactose + Cerebroside  (cytosol)